Galactose metabolism in Hyunsoonleella pacifica

Class: Carbohydrate metabolism. Proteins placed by automatic annotation (unreviewed entries).

Member: UDP-glucose--hexose-1-phosphate uridylyltransferase (EC 2.7.7.12). Genes: EYD46_02830 (A0A4Q9FT98)
  alpha-D-galactose 1-phosphate + UDP-alpha-D-glucose = alpha-D-glucose 1-phosphate + UDP-alpha-D-galactose [RHEA:13989]
Member: UDP-glucose 4-epimerase (EC 5.1.3.2). Genes: galE (EYD46_06415, A0A4Q9FNQ2)
  UDP-alpha-D-glucose = UDP-alpha-D-galactose [RHEA:22168]
